# plxnb1
Organism: Xenopus tropicalis

Ligands in cell-cell communication lists:
1. sema3c: listed by ConnectomeDB2025; inferred from the human pair; PMID 29348142
2. sema4a: listed by ConnectomeDB2025; inferred from the human pair; PMID 20043131, 29981480, 31236543
3. sema4d: listed by ConnectomeDB2025; inferred from the human pair; PMID 10520995, 11937491, 12198496, 17244710, 22189792